One subsystem of AGORA2 Clostridium clostridioforme 90A6, a genome-scale metabolic model of Clostridium clostridioforme 90A6, version 2.01: 3 reactions and 2 genes.

1. Ornithine racemase
   Ornithine <=> D-ornithinium(1+)  (cytosol)
   Genes: WP_002586636.1

2. D-threo-2,4-diaminopentanoate:NAD+ oxidoreductase (deaminating)
   2,4-Diaminopentanoate + H2O + NAD+ <=> 2-Amino-4-oxopentanoate + H+ + NADH + Ammonium  (cytosol)
   Genes: WP_002587582.1

3. D-threo-2,4-diaminopentanoate:NADP+ oxidoreductase(phosphorylating)
   2,4-Diaminopentanoate + H2O + NADP+ <=> 2-Amino-4-oxopentanoate + H+ + NADPH + Ammonium  (cytosol)
   Genes: WP_002587582.1

Subsystem: D-Arginine and D-ornithine metabolism